Glycolysis / Gluconeogenesis - Halolamina sp. CBA1230
KEGG pathway haln00010
Organism: Halolamina sp. CBA1230 (Prokaryotes > Archaea > Methanobacteriota > Halolamina)
Genes are placed on KEGG's reference pathway by orthology. The organism may not use every step.
Only part of this genome's gene assignments is listed here.
Class: Metabolism > Carbohydrate metabolism

[Gluconeogenesis, oxaloacetate => fructose-6P (module M00003, complete in this genome)]
Step 1: Oxaloacetate => Phosphoenolpyruvate. ATP + Oxaloacetate <=> ADP + Phosphoenolpyruvate + CO2 (R00341, EC 4.1.1.49). Catalysed by phosphoenolpyruvate carboxykinase (ATP): B4589_008915.
Step 2: Phosphoenolpyruvate <=> 2-Phospho-D-glycerate. 2-Phospho-D-glycerate <=> Phosphoenolpyruvate + H2O (R00658, EC 4.2.1.11). Catalysed by enolase 1/2/3: eno (B4589_004950).
Step 3: 2-Phospho-D-glycerate <=> 3-Phospho-D-glycerate (R01518, EC 5.4.2.12). Catalysed by 2,3-bisphosphoglycerate-independent phosphoglycerate mutase: B4589_013760.
Step 4: 3-Phospho-D-glycerate <=> 3-Phospho-D-glyceroyl phosphate. Reaction R01512.
Step 5: 3-Phospho-D-glyceroyl phosphate <=> D-Glyceraldehyde 3-phosphate. D-Glyceraldehyde 3-phosphate + Orthophosphate + NAD+ <=> 3-Phospho-D-glyceroyl phosphate + NADH + H+ (R01061, EC 1.2.1.59). Catalysed by glyceraldehyde-3-phosphate dehydrogenase (NAD(P)+) (phosphorylating): B4589_013915. Alternatively: D-Glyceraldehyde 3-phosphate + Orthophosphate + NADP+ <=> 3-Phospho-D-glyceroyl phosphate + NADPH + H+ (R01063, EC 1.2.1.59). Catalysed by glyceraldehyde-3-phosphate dehydrogenase (NAD(P)+) (phosphorylating): B4589_013915.
Step 6: D-Glyceraldehyde 3-phosphate <=> Glycerone phosphate (R01015, EC 5.3.1.1). Catalysed by triosephosphate isomerase (TIM): tpiA (B4589_001395).
Step 7: Glycerone phosphate + D-Glyceraldehyde 3-phosphate <=> D-Fructose 1,6-bisphosphate. D-Fructose 1,6-bisphosphate <=> Glycerone phosphate + D-Glyceraldehyde 3-phosphate (R01068, EC 4.1.2.13). Catalysed by fructose-bisphosphate aldolase, class I: B4589_012690; fructose-bisphosphate aldolase / 2-amino-3,7-dideoxy-D-threo-hept-6-ulosonate synthase: B4589_008625.
Step 8: D-Fructose 1,6-bisphosphate => D-Fructose 6-phosphate. D-Fructose 1,6-bisphosphate + H2O <=> D-Fructose 6-phosphate + Orthophosphate (R00762, EC 3.1.3.11). Catalysed by fructose-1,6-bisphosphatase I: B4589_012695.

[Pyruvate oxidation, pyruvate => acetyl-CoA (module M00307, complete in this genome)]
Step 1: Pyruvate + Thiamin diphosphate => 2-(alpha-Hydroxyethyl)thiamine diphosphate. Pyruvate + Thiamin diphosphate <=> 2-(alpha-Hydroxyethyl)thiamine diphosphate + CO2 (R00014, EC 1.2.4.1). Catalysed by pyruvate dehydrogenase E1 component subunit alpha: pdhA (B4589_009350); pyruvate dehydrogenase E1 component subunit beta: B4589_009345.
Step 2: 2-(alpha-Hydroxyethyl)thiamine diphosphate + Enzyme N6-(lipoyl)lysine <=> [Dihydrolipoyllysine-residue acetyltransferase] S-acetyldihydrolipoyllysine + Thiamin diphosphate (R03270, EC 1.2.4.1). Catalysed by pyruvate dehydrogenase E1 component subunit alpha: pdhA; pyruvate dehydrogenase E1 component subunit beta: B4589_009345.
Step 3: [Dihydrolipoyllysine-residue acetyltransferase] S-acetyldihydrolipoyllysine <=> Acetyl-CoA + Enzyme N6-(dihydrolipoyl)lysine. Acetyl-CoA + Enzyme N6-(dihydrolipoyl)lysine <=> CoA + [Dihydrolipoyllysine-residue acetyltransferase] S-acetyldihydrolipoyllysine (R02569, EC 2.3.1.12). Catalysed by pyruvate dehydrogenase E2 component (dihydrolipoyllysine-residue acetyltransferase): B4589_009340.
Alternative to steps 1-3: Pyruvate => Acetyl-CoA. Pyruvate + CoA + NAD+ <=> Acetyl-CoA + CO2 + NADH + H+ (R00209, EC 1.2.1.104). Catalysed by pyruvate dehydrogenase E1 component subunit alpha: pdhA; pyruvate dehydrogenase E1 component subunit beta: B4589_009345; dihydrolipoyl dehydrogenase: lpdA (B4589_009335); pyruvate dehydrogenase E2 component (dihydrolipoyllysine-residue acetyltransferase): B4589_009340. Alternatively: 2 Reduced ferredoxin + Acetyl-CoA + CO2 + 2 H+ <=> 2 Oxidized ferredoxin + Pyruvate + CoA (R01196, EC 1.2.7.1, 1.2.7.11). Catalysed by pyruvate ferredoxin oxidoreductase alpha subunit: B4589_001355; pyruvate ferredoxin oxidoreductase beta subunit: B4589_001360; 2-oxoglutarate/2-oxoacid ferredoxin oxidoreductase subunit alpha: B4589_000250; 2-oxoglutarate/2-oxoacid ferredoxin oxidoreductase subunit beta: B4589_000255.
Step 4: Enzyme N6-(dihydrolipoyl)lysine <=> Enzyme N6-(lipoyl)lysine. Enzyme N6-(dihydrolipoyl)lysine + NAD+ <=> Enzyme N6-(lipoyl)lysine + NADH + H+ (R07618, EC 1.8.1.4). Catalysed by dihydrolipoyl dehydrogenase: lpdA.

[Further reactions]
alpha-D-Glucose => alpha-D-Glucose 6-phosphate. ATP + alpha-D-Glucose <=> ADP + alpha-D-Glucose 6-phosphate (R01786, EC 2.7.1.2). Catalysed by glucokinase: B4589_014205.
beta-D-Glucose => beta-D-Glucose 6-phosphate. ATP + beta-D-Glucose <=> ADP + beta-D-Glucose 6-phosphate (R01600, EC 2.7.1.2). Catalysed by glucokinase: B4589_014205.
Pyruvate <=> Phosphoenolpyruvate. ATP + Pyruvate + H2O <=> AMP + Phosphoenolpyruvate + Orthophosphate (R00199, EC 2.7.9.2). Catalysed by pyruvate, water dikinase: ppsA (B4589_013355).
Acetyl-CoA => Acetate. ATP + Acetate + CoA <=> ADP + Acetyl-CoA + Orthophosphate (R00229, EC 6.2.1.13). Catalysed by acetate---CoA ligase (ADP-forming): B4589_004055, B4589_015450.
Acetate => Acetyl-CoA. ATP + Acetate + CoA <=> AMP + Diphosphate + Acetyl-CoA (R00235, EC 6.2.1.1). Catalysed by acetyl-CoA synthetase: acs (B4589_000290), B4589_002930, B4589_005765, acs (B4589_005775), B4589_015515, B4589_015925.
Acetaldehyde <=> Acetate. Acetaldehyde + NAD+ + H2O <=> Acetate + NADH + H+ (R00710, EC 1.2.1.3). Catalysed by aldehyde dehydrogenase (NAD+): B4589_000995, B4589_002370.
Ethanol <=> Acetaldehyde. Ethanol + NAD+ <=> Acetaldehyde + NADH + H+ (R00754, EC 1.1.1.1). Catalysed by alcohol dehydrogenase: B4589_010865.
D-Glucose 1-phosphate => alpha-D-Glucose. D-Glucose 1-phosphate + H2O <=> alpha-D-Glucose + Orthophosphate (R00947, EC 3.1.3.10). Catalysed by glucose-1-phosphatase: B4589_016670.
D-Glucose 1-phosphate <=> alpha-D-Glucose 6-phosphate (R00959, EC 5.4.2.2). Catalysed by phosphomannomutase / phosphoglucomutase: glmM (B4589_009950).

[Modules complete in this genome]
Gluconeogenesis, oxaloacetate => fructose-6P (M00003)
Pyruvate oxidation, pyruvate => acetyl-CoA (M00307)
